Methylerythritol phosphate pathway

Organism: Hordeum vulgare
Source: Plant Reactome R-HVU-1119464; GO: isopentenyl diphosphate biosynthetic process, methylerythritol phosphate pathway (GO:0019288)

Inferred computationally, by protein orthology, from the curated rice pathway; names of forms and residue numbers follow that pathway's proteins.

Part of: Cofactor biosyntheses

Steps, following the curated links (steps without a link are placed after those that make their inputs):

Step 1: 1-deoxy-D-xylulose-5-phosphate synthase
Reaction: GA3P + PYR → 1-deoxy-D-xylulose 5-phosphate + CO2
Takes place in: plastid stroma
Enzyme or catalyst: 1-deoxy-D-xylulose-5-phosphate synthase, 1-deoxy-D-xylulose-5-phosphate synthase activity (EC 2.2.1.7)
Where:
  GA3P = D-glyceraldehyde 3-phosphate(2-)
  PYR = pyruvate
  1-deoxy-D-xylulose-5-phosphate synthase = any of LOC123441346, Homologues of transketolase (LOC_OS07G09190.1)
  Homologues of transketolase (LOC_OS07G09190.1) = any of LOC123431353, LOC123418768

Step 2: 2-C-methyl-D-erythritol-4-phosphate+NADP+->1-deoxy-D-xylulose 5-phosphate+NADPH
Reaction: 1-deoxy-D-xylulose 5-phosphate + NADPH → 2-C-methyl-D-erythritol-4-phosphate + NADP+
Takes place in: plastid stroma
Enzyme or catalyst: LOC123442344, 1-deoxy-D-xylulose-5-phosphate reductoisomerase activity (EC 1.1.1.267)
Where:
  2-C-methyl-D-erythritol-4-phosphate = 2-C-methyl-D-erythritol 4-(dihydrogen phosphate)
Follows, from another pathway: 1-deoxy-D-xylulose-5-phosphate synthase (in Pyridoxal 5'-phosphate biosynthesis)
Leads to: step 3

Step 3: 2-C-methyl-D-erythritol 4-phosphate cytidylyltransferase
Reaction: 2-C-methyl-D-erythritol-4-phosphate + CTP → 4-(cytidine 5'-diphospho)-2-C-methyl-D-erythritol + PPi
Takes place in: plastid stroma
Enzyme or catalyst: LOC123445098, 2-C-methyl-D-erythritol 4-phosphate cytidylyltransferase activity (EC 2.7.7.60)
Where:
  4-(cytidine 5'-diphospho)-2-C-methyl-D-erythritol = 4-CDP-2-C-methyl-D-erythritol
Leads to: step 4

Step 4: 4-(cytidine 5'-diphospho)-2-C-methyl-D-erythritol kinase
Reaction: 4-(cytidine 5'-diphospho)-2-C-methyl-D-erythritol + ATP → 2-phospho-4-(cytidine 5'-diphospho)-2-C-methyl-D-erythritol + ADP
Takes place in: plastid stroma
Enzyme or catalyst: LOC123444625, 4-(cytidine 5'-diphospho)-2-C-methyl-D-erythritol kinase activity (EC 2.7.1.148)
Where:
  2-phospho-4-(cytidine 5'-diphospho)-2-C-methyl-D-erythritol = 4-CDP-2-C-methyl-D-erythritol 2-phosphate
Leads to: step 5

Step 5: 2-C-methyl-D-erythritol 2,4-cyclodiphosphate synthase
Reaction: 2-phospho-4-(cytidine 5'-diphospho)-2-C-methyl-D-erythritol → 2-C-methyl-D-erythritol-2,4-cyclodiphosphate + cytidine 5'-monophosphate
Takes place in: plastid stroma
Enzyme or catalyst: 2-C-methyl-D-erythritol 2,4-cyclodiphosphate synthase., 2-C-methyl-D-erythritol 2,4-cyclodiphosphate synthase activity (EC 4.6.1.12)
Where:
  2-C-methyl-D-erythritol-2,4-cyclodiphosphate = 2-C-methyl-D-erythritol 2,4-cyclic diphosphate
  2-C-methyl-D-erythritol 2,4-cyclodiphosphate synthase. = any of LOC123403987, LOC123425475
Leads to: step 6

Step 6: 1-hydroxy-2-methyl-2-(E)-butenyl 4-diphosphate+H2O+a protein disulfide->2-C-methyl-D-erythritol-2,4-cyclodiphosphate+a protein dithiol
Reaction: 2-C-methyl-D-erythritol-2,4-cyclodiphosphate + a protein dithiol → 1-hydroxy-2-methyl-2-(E)-butenyl 4-diphosphate + a protein disulfide + H2O
Takes place in: plastid stroma
Enzyme or catalyst: LOC123401503, oxidoreductase activity, acting on CH or CH2 groups, disulfide as acceptor (EC 1.17.4)
Where:
  a protein dithiol = protein dithiol
  1-hydroxy-2-methyl-2-(E)-butenyl 4-diphosphate = (2E)-4-hydroxy-3-methylbut-2-en-1-yl diphosphate
  a protein disulfide = protein disulfide

Step 7: 1-hydroxy-2-methyl-2-(E)-butenyl 4-diphosphate+NAD(P)H+H+->delta3-isopentenyl-PP+NAD(P)++H2O
Reaction: 1-hydroxy-2-methyl-2-(E)-butenyl 4-diphosphate + NAD(P)H + H+ → IPPP + H2O + NAD(P)+
Takes place in: plastid stroma
Enzyme or catalyst: LOC123447676, 4-hydroxy-3-methylbut-2-enyl diphosphate reductase activity (EC 1.17.7.4)
Where:
  NAD(P)H = any of NADH, NADPH
  IPPP = isopentenyl diphosphate(3-)
  NAD(P)+ = any of NAD+, NADP+
Leads to: step 8
Leads on, in another pathway, to: isopentenyl-diphosphate delta-isomerase (in Mevalonate pathway)

Step 8: Isopentenyl-diphosphate delta-isomerase
Reaction: IPPP → DMAPP
Takes place in: plastid stroma
Where:
  DMAPP = prenyl diphosphate
Follows, from another pathway: diphosphomevalonate decarboxylase (in Mevalonate pathway)

Step 9: 1-hydroxy-2-methyl-2-(E)-butenyl 4-diphosphate+NAD(P)H+H+->dimethylallyl-PP+NAD(P)++H2O
Reaction: 1-hydroxy-2-methyl-2-(E)-butenyl 4-diphosphate + NAD(P)H + H+ → DMAPP + NAD(P)+ + H2O
Takes place in: plastid stroma
Enzyme or catalyst: LOC123447676, 4-hydroxy-3-methylbut-2-enyl diphosphate reductase activity (EC 1.17.7.4)

Members (10): LOC123401503, LOC123403987, LOC123418768, LOC123425475, LOC123431353, LOC123441346, LOC123442344, LOC123444625, LOC123445098, LOC123447676